Hippo signaling pathway - multiple species - Poeciliopsis prolifica (blackstripe livebearer)
KEGG pathway pprl04392
Organism: Poeciliopsis prolifica (blackstripe livebearer) (Eukaryotes > Animals > Fishes > other Teleostei)
The steps and any description are KEGG's general ones. This genome's genes are matched to them by orthology.
Class: Environmental Information Processing > Signal transduction

Hippo signaling pathways control diverse aspects of cell proliferation, survival, and morphogenesis in eukaryotes. The core organization of these networks is conserved over a billion years of evolution, with related forms described in animals and fungi. In Drosophila and mammals, Hippo/MST co-operate with Mats/Mob1 and Salvador/WW45 to activate Warts/LATS, which negatively regulates Yorkie/YAP. Yorkie/YAP interact with Scalloped/TEAD to promote gene transcriptions and control organ size through the balance between cell proliferation and apoptosis. In C. elegans, WTS-1 YAP-1 EGL-44 axis is conserved and regulates thermotolerance and healthy lifespan. In S. cerevisiae, the LATS-related Dbf2 or Dbf20 kinase in complex with Mob1 controls mitotic exit and cytokinesis, and the Hippo/MST family of kinases, STE-20, modulates Tec1, the putative yeast TEAD ortholog.

Interactions and regulation (reference wiring, genes placed by orthology)
dchs1b/dchs2/129358922 [DCHS1_2] indirectly activates the complex of wwc1 + nf2a/nf2b + frmd6/zgc:172136/129368011 [FRMD1].
rassf1/129352806 [RASSF1] activates stk3.
stk3 activates lats2/lats1 and mob1a/129374107 [MOB1] by phosphorylation.
lats2/lats1 inhibits yap1/129368464 [YAP1] by phosphorylation.
rassf6 inhibits stk3.
129358867 [FAT4]/129360800 [FAT4] indirectly activates the complex of wwc1 + nf2a/nf2b + frmd6/zgc:172136/129368011 [FRMD1].
csnk1e/129363846 [CSNK1E] indirectly activates the complex of wwc1 + nf2a/nf2b + frmd6/zgc:172136/129368011 [FRMD1].
wwc1 indirectly activates the complex of sav1 + stk3.
rassf4a/rassf2b inhibits stk3.
wtip/ajuba/129367651 [AJUBA] inhibits sav1 and lats2/lats1.
yap1/129368464 [YAP1] binds tead1b group (tead1b, tead3a, tead3b, tead1a, 129358823 [TEAD]).
dchs1b/dchs2/129358922 [DCHS1_2] indirectly activates the complex of wwc1 + nf2a/nf2b.
129358867 [FAT4]/129360800 [FAT4] indirectly activates the complex of wwc1 + nf2a/nf2b.
csnk1e/129363846 [CSNK1E] indirectly activates the complex of wwc1 + nf2a/nf2b.
wwc1 indirectly activates the complex of sav1 + stk3.
lats2/lats1 inhibits yap1/129368464 [YAP1].
pak1 indirectly activates tead1b group.

Genes
pak1 (129359048): serine/threonine-protein kinase PAK 1 isoform X1 [K04409; EC 2.7.11.1]
stk3 (129374962): serine/threonine-protein kinase 3 isoform X1 [K04412]
mob1a (129372144): MOB kinase activator 1 [K06685]
129374107: MOB kinase activator 1 [K06685]
lats2 (129360899): serine/threonine-protein kinase LATS2 [K08791; EC 2.7.11.1]
lats1 (129375275): serine/threonine-protein kinase LATS1 [K08791; EC 2.7.11.1]
129363846: casein kinase I [K08960; EC 2.7.11.1]
csnk1e (129377874): casein kinase I isoform X1 [K08960; EC 2.7.11.1]
129358823: transcriptional enhancer factor [K09448]
tead1b (129364207): transcriptional enhancer factor [K09448]
tead3a (129372563): transcriptional enhancer factor [K09448]
tead3b (129372731): transcriptional enhancer factor [K09448]
tead1a (129377846): transcriptional enhancer factor [K09448]
rassf1 (129352279): Ras association domain-containing protein 1 [K09850]
129352806: Ras association domain-containing protein 1 [K09850]
rassf4a (129360083): Ras association domain-containing protein 2/4 [K09851]
rassf2b (129365846): Ras association domain-containing protein 2/4 [K09851]
rassf6 (129366724): Ras association domain-containing protein 6 [K09854]
129358922: protocadherin-16/23 [K16507]
dchs1b (129373453): protocadherin-16/23 [K16507]
dchs2 (129376926): protocadherin-16/23 [K16507]
129358867: protocadherin Fat 4 [K16669]
129360800: LOW QUALITY PROTEIN: protocadherin Fat 4-like [K16669]
wtip (129364373): LIM domain-containing protein [K16682]
129367651: LIM domain-containing protein [K16682]
ajuba (129379391): LIM domain-containing protein [K16682]
nf2a (129366114): merlin [K16684]
nf2b (129373553): merlin [K16684]
wwc1 (129370643): protein KIBRA [K16685]
sav1 (129365085): scaffold protein salvador [K16686]
yap1 (129359163): transcriptional coactivator YAP1 [K16687]
129368464: transcriptional coactivator YAP1 [K16687]
zgc:172136 (129359920): FERM domain-containing protein 1 [K16821]
129368011: FERM domain-containing protein 1 [K16821]
frmd6 (129365082): FERM domain-containing protein 6 [K16822]
